A KEGG organism pathway
Organism: Beggiatoa leptomitoformis (Prokaryotes > Bacteria > other Gammaproteobacteria > Beggiatoa)
Projected from a reference pathway through KEGG orthologs, so not all of it need apply to this organism.

Genes:
* rpoD (AL038_07740): RNA polymerase sigma factor RpoD [K03086]
* AL038_07760: RNA polymerase factor sigma-54 [K03092]

The pathway described above: Flagellar assembly - Beggiatoa leptomitoformis
KEGG pathway blep02040
Class: Cellular Processes > Cell motility
